Transport, periplasmatic in Pseudomonas otitidis LNU E 001 (part 1 of 2)
Subsystem of AGORA2 Pseudomonas otitidis LNU E 001, a genome-scale metabolic model of Pseudomonas otitidis LNU E 001, version 2.01. It holds 300 reactions.
Reactions are grouped by the subsystem they have in other AGORA2 strains.

1. 1,5-Diaminopentane diffusion extracellular to periplasm
   1,5-Diaminopentane [extracellular] <=> 1,5-Diaminopentane [periplasm]

2. Lysine/Cadaverine antiporter, periplasmatic
   1,5-Diaminopentane [cytoplasm] + H+ [periplasm] + L-lysine [periplasm] <=> 1,5-Diaminopentane [periplasm] + H+ [cytoplasm] + L-lysine [cytoplasm]

3. L-lysine reversible transport via proton symport, periplasmatic
   H+ [periplasm] + L-lysine [periplasm] <=> H+ [cytoplasm] + L-lysine [cytoplasm]

4. L-lysine transport out via proton antiport (cytoplasm to extracellular), periplasmatic
   H+ [periplasm] + L-lysine [cytoplasm] => H+ [cytoplasm] + L-lysine [periplasm]

5. L-lysine diffusion extracellular to periplasm
   L-lysine [extracellular] <=> L-lysine [periplasm]

6. meso-2,6-Diaminoheptanedioate diffusion extracellular to periplasm
   meso-2,6-Diaminoheptanedioate [extracellular] <=> meso-2,6-Diaminoheptanedioate [periplasm]

7. meso-2,6-Diaminoheptanedioate transport via proton symport, reversible, periplasmatic
   meso-2,6-Diaminoheptanedioate [periplasm] + H+ [periplasm] <=> meso-2,6-Diaminoheptanedioate [cytoplasm] + H+ [cytoplasm]

8. 2-Hydroxyphenylacetate diffusion extracellular to periplasm
   2-Hydroxyphenylacetate [extracellular] <=> 2-Hydroxyphenylacetate [periplasm]

9. 2-Hydroxyphenylacetate transport in via proton symport reversible, periplasmatic
   2-Hydroxyphenylacetate [periplasm] + H+ [periplasm] <=> 2-Hydroxyphenylacetate [cytoplasm] + H+ [cytoplasm]

10. (3,4-dihydroxyphenyl)acetate diffusion extracellular to periplasm
   (3,4-dihydroxyphenyl)acetate [extracellular] <=> (3,4-dihydroxyphenyl)acetate [periplasm]

11. (3,4-dihydroxyphenyl)acetate transport in via proton symport reversible, periplasmatic
   (3,4-dihydroxyphenyl)acetate [periplasm] + H+ [periplasm] <=> (3,4-dihydroxyphenyl)acetate [cytoplasm] + H+ [cytoplasm]

12. 3-Hydroxyphenylacetate diffusion extracellular to periplasm
   3-Hydroxyphenylacetate [extracellular] <=> 3-Hydroxyphenylacetate [periplasm]

13. 3-Hydroxyphenylacetate transport in via proton symport reversible, periplasmatic
   3-Hydroxyphenylacetate [periplasm] + H+ [periplasm] <=> 3-Hydroxyphenylacetate [cytoplasm] + H+ [cytoplasm]

14. 4-Aminobutanoate diffusion extracellular to periplasm
   4-Aminobutanoate [extracellular] <=> 4-Aminobutanoate [periplasm]

15. Transport of 4-Aminobutyrate  via Proton Symport, Reversible, periplasmatic
   4-Aminobutanoate [periplasm] + H+ [periplasm] <=> 4-Aminobutanoate [cytoplasm] + H+ [cytoplasm]

16. acetoacetate diffusion extracellular to periplasm
   Acetoacetate [extracellular] <=> Acetoacetate [periplasm]

17. Acetoacetate Transport via Proton Symport, periplasmatic
   Acetoacetate [periplasm] + H+ [periplasm] <=> Acetoacetate [cytoplasm] + H+ [cytoplasm]

18. acetaldehyde diffusion extracellular to periplasm
   Acetaldehyde [extracellular] <=> Acetaldehyde [periplasm]

19. Acetaldehyde Reversible Transport, periplasmatic
   Acetaldehyde [periplasm] <=> Acetaldehyde [cytoplasm]

20. N-acetyl-D-glucosamine diffusion extracellular to periplasm
   N-acetyl-D-glucosamine [extracellular] <=> N-acetyl-D-glucosamine [periplasm]

21. N-Acetyl-D-glucosamine transport via PEP:Pyr PTS, periplasmatic
   N-acetyl-D-glucosamine [periplasm] + Phosphoenolpyruvate [cytoplasm] => N-acetyl-D-glucosamine 6-phosphate(2-) [cytoplasm] + Pyruvate [cytoplasm]

22. acetate diffusion extracellular to periplasm
   Acetate [extracellular] <=> Acetate [periplasm]

23. acetate transporter, periplasmatic
   Acetate [periplasm] <=> Acetate [cytoplasm]

24. Adenosylcobalamin diffusion extracellular to periplasm
   Adenosylcobalamin [extracellular] <=> Adenosylcobalamin [periplasm]

25. Adenosylcobalamin transport via ABC system, periplasmatic
   Adenosylcobalamin [periplasm] + ATP [cytoplasm] + H2O [cytoplasm] => Adenosylcobalamin [cytoplasm] + ADP [cytoplasm] + H+ [cytoplasm] + phosphate [cytoplasm]

26. 2-Oxoglutarate diffusion extracellular to periplasm
   2-Oxoglutarate [extracellular] <=> 2-Oxoglutarate [periplasm]

27. 2-oxoglutarate reversible transport via symport, periplasmatic
   2-Oxoglutarate [periplasm] + H+ [periplasm] <=> 2-Oxoglutarate [cytoplasm] + H+ [cytoplasm]

28. L-alanyl-L-aspartate diffusion extracellular to periplasm
   L-alanyl-L-aspartate [extracellular] <=> L-alanyl-L-aspartate [periplasm]

29. L-alanyl-L-aspartate transport via ABC system, periplasmatic
   L-alanyl-L-aspartate [periplasm] + ATP [cytoplasm] + H2O [cytoplasm] => ADP [cytoplasm] + L-alanyl-L-aspartate [cytoplasm] + H+ [cytoplasm] + phosphate [cytoplasm]

30. L-alanyl-L-glutamine diffusion extracellular to periplasm
   L-alanyl-L-glutamine [extracellular] <=> L-alanyl-L-glutamine [periplasm]

31. L-alanyl-L-glutamine transport via ABC system, periplasmatic
   L-alanyl-L-glutamine [periplasm] + ATP [cytoplasm] + H2O [cytoplasm] => ADP [cytoplasm] + L-alanyl-L-glutamine [cytoplasm] + H+ [cytoplasm] + phosphate [cytoplasm]

32. L-alanyl-L-glutamate diffusion extracellular to periplasm
   L-alanyl-L-glutamate [extracellular] <=> L-alanyl-L-glutamate [periplasm]

33. L-alanyl-L-glutamate transport via ABC system, periplasmatic
   L-alanyl-L-glutamate [periplasm] + ATP [cytoplasm] + H2O [cytoplasm] => ADP [cytoplasm] + L-alanyl-L-glutamate [cytoplasm] + H+ [cytoplasm] + phosphate [cytoplasm]

34. L-alanylglycine diffusion extracellular to periplasm
   L-alanylglycine [extracellular] <=> L-alanylglycine [periplasm]

35. L-alanylglycine transport via ABC system, periplasmatic
   L-alanylglycine [periplasm] + ATP [cytoplasm] + H2O [cytoplasm] => ADP [cytoplasm] + L-alanylglycine [cytoplasm] + H+ [cytoplasm] + phosphate [cytoplasm]

36. L-alanyl-L-histidine diffusion extracellular to periplasm
   L-alanyl-L-histidine [extracellular] <=> L-alanyl-L-histidine [periplasm]

37. L-alanyl-L-histidine transport via ABC system, periplasmatic
   L-alanyl-L-histidine [periplasm] + ATP [cytoplasm] + H2O [cytoplasm] => ADP [cytoplasm] + L-alanyl-L-histidine [cytoplasm] + H+ [cytoplasm] + phosphate [cytoplasm]

38. L-alanyl-L-leucine diffusion extracellular to periplasm
   L-alanyl-L-leucine [extracellular] <=> L-alanyl-L-leucine [periplasm]

39. L-alanyl-L-leucine transport via ABC system, periplasmatic
   L-alanyl-L-leucine [periplasm] + ATP [cytoplasm] + H2O [cytoplasm] => ADP [cytoplasm] + L-alanyl-L-leucine [cytoplasm] + H+ [cytoplasm] + phosphate [cytoplasm]

40. L-alanyl-L-threonine diffusion extracellular to periplasm
   L-alanyl-L-threonine [extracellular] <=> L-alanyl-L-threonine [periplasm]

41. L-alanyl-L-threonine transport via ABC system, periplasmatic
   L-alanyl-L-threonine [periplasm] + ATP [cytoplasm] + H2O [cytoplasm] => ADP [cytoplasm] + L-alanyl-L-threonine [cytoplasm] + H+ [cytoplasm] + phosphate [cytoplasm]

42. Allantoin diffusion extracellular to periplasm
   Allantoin [extracellular] <=> Allantoin [periplasm]

43. Allatoin transport in via proton symport, periplasmatic
   Allantoin [periplasm] + H+ [periplasm] <=> Allantoin [cytoplasm] + H+ [cytoplasm]

44. L-arabinose diffusion extracellular to periplasm
   L-arabinose [extracellular] <=> L-arabinose [periplasm]

45. L-arabinose transport via ABC system, periplasmatic, EC 3.6.3.17
   L-arabinose [periplasm] + ATP [cytoplasm] + H2O [cytoplasm] => ADP [cytoplasm] + L-arabinose [cytoplasm] + H+ [cytoplasm] + phosphate [cytoplasm]

46. Arbutin diffusion extracellular to periplasm
   Arbutin [extracellular] <=> Arbutin [periplasm]

47. arbutin transport via PEP:Pyr PTS, periplasmatic
   Arbutin [periplasm] + Phosphoenolpyruvate [cytoplasm] => Arbutin 6-phosphate [cytoplasm] + Pyruvate [cytoplasm]

48. L-arginine diffusion extracellular to periplasm
   L-arginine [extracellular] <=> L-arginine [periplasm]

49. L-arginine transport via ABC system, periplasmatic, EC 3.6.3.21
   L-arginine [periplasm] + ATP [cytoplasm] + H2O [cytoplasm] => ADP [cytoplasm] + L-arginine [cytoplasm] + H+ [cytoplasm] + phosphate [cytoplasm]

50. Y+Lat2 Utilized Transport, periplasmatic
   L-arginine [periplasm] + Ornithine [cytoplasm] <=> L-arginine [cytoplasm] + Ornithine [periplasm]

51. Ornithine diffusion extracellular to periplasm
   Ornithine [extracellular] <=> Ornithine [periplasm]

52. L arginine transport in via proton symport, periplasmatic
   L-arginine [periplasm] + H+ [periplasm] => L-arginine [cytoplasm] + H+ [cytoplasm]

53. arsenite diffusion extracellular to periplasm
   arsenite [extracellular] <=> arsenite [periplasm]

54. arsenite transport via diffusion, periplasmatic
   arsenite [periplasm] <=> arsenite [cytoplasm]

55. arsenate diffusion extracellular to periplasm
   arsenate [extracellular] <=> arsenate [periplasm]

56. Arsenate transport via permease, periplasmatic
   arsenate [periplasm] <=> arsenate [cytoplasm]

57. L-aspartate diffusion extracellular to periplasm
   L-aspartate [extracellular] <=> L-aspartate [periplasm]

58. L-aspartate transport via ABC system, periplasmatic, EC 3.6.3.21
   L-aspartate [periplasm] + ATP [cytoplasm] + H2O [cytoplasm] => ADP [cytoplasm] + L-aspartate [cytoplasm] + H+ [cytoplasm] + phosphate [cytoplasm]

59. L-aspartate reversible transport via proton symport, periplasmatic
   L-aspartate [periplasm] + H+ [periplasm] <=> L-aspartate [cytoplasm] + H+ [cytoplasm]

60. Aspartate transport via proton symport (2 H) irreversible, periplasmatic
   L-aspartate [periplasm] + 2 H+ [periplasm] => L-aspartate [cytoplasm] + 2 H+ [cytoplasm]

61. (R)-3-hydroxybutyrate diffusion extracellular to periplasm
   (R)-3-hydroxybutyrate [extracellular] <=> (R)-3-hydroxybutyrate [periplasm]

62. Transport of (R)-3-hydroxybutanoate [extraorganism-cytosol](passive), periplasmatic
   (R)-3-hydroxybutyrate [periplasm] <=> (R)-3-hydroxybutyrate [cytoplasm]

63. butanesulfonate diffusion extracellular to periplasm
   butanesulfonate [extracellular] <=> butanesulfonate [periplasm]

64. butanesulfonate transport via ABC system, periplasmatic
   ATP [cytoplasm] + butanesulfonate [periplasm] + H2O [cytoplasm] => ADP [cytoplasm] + butanesulfonate [cytoplasm] + H+ [cytoplasm] + phosphate [cytoplasm]

65. butyrate diffusion extracellular to periplasm
   Butyrate [extracellular] <=> Butyrate [periplasm]

66. Butyrate Transport via Proton Symport, Reversible, periplasmatic
   Butyrate [periplasm] + H+ [periplasm] <=> Butyrate [cytoplasm] + H+ [cytoplasm]

67. Benzamide transport via proton symport, periplasm
   Benzamide [periplasm] + H+ [periplasm] <=> Benzamide [cytoplasm] + H+ [cytoplasm]

68. beta-glucuronidase reaction product export Benzoate, periplasmatic
   benzoate [cytoplasm] => benzoate [periplasm]

69. benzoate diffusion extracellular to periplasm
   benzoate [extracellular] <=> benzoate [periplasm]

70. calcium(2+) diffusion extracellular to periplasm, EC 3.6.3.8
   calcium(2+) [extracellular] <=> calcium(2+) [periplasm]

71. Calcium transport via proton antiport, irreversible, periplasmatic
   calcium(2+) [periplasm] + H+ [cytoplasm] => calcium(2+) [cytoplasm] + H+ [periplasm]

72. Cob(I)alamin diffusion extracellular to periplasm
   Cob(I)alamin [extracellular] <=> Cob(I)alamin [periplasm]

73. Cob(1)alamin transport via ABC system, periplasmatic, EC 3.6.3.33
   ATP [cytoplasm] + Cob(I)alamin [periplasm] + H2O [cytoplasm] => ADP [cytoplasm] + Cob(I)alamin [cytoplasm] + H+ [cytoplasm] + phosphate [cytoplasm]

74. Cob(II)alamin diffusion extracellular to periplasm
   Cob(II)alamin [extracellular] <=> Cob(II)alamin [periplasm]

75. Cob(II)alamin transport via ABC system, periplasmatic
   ATP [cytoplasm] + Cob(II)alamin [periplasm] + H2O [cytoplasm] => ADP [cytoplasm] + Cob(II)alamin [cytoplasm] + H+ [cytoplasm] + phosphate [cytoplasm]

76. cadmium transport out via ABC system, periplasmatic
   ATP [cytoplasm] + Cadmium [cytoplasm] + H2O [cytoplasm] => ADP [cytoplasm] + Cadmium [periplasm] + H+ [cytoplasm] + phosphate [cytoplasm]

77. cadmium transport out via antiport, reversible, periplasmatic
   Cadmium [cytoplasm] + H+ [periplasm] + potassium [periplasm] <=> Cadmium [periplasm] + H+ [cytoplasm] + potassium [cytoplasm]

78. Cadmium diffusion extracellular to periplasm
   Cadmium [extracellular] <=> Cadmium [periplasm]

79. potassium transport via uniport reversible (facilitated diffusion), periplasmatic
   potassium [periplasm] <=> potassium [cytoplasm]

80. potassium proton antiporter irreversible, periplasmatic
   H+ [periplasm] + potassium [cytoplasm] => H+ [cytoplasm] + potassium [periplasm]

81. potassium diffusion extracellular to periplasm
   potassium [extracellular] <=> potassium [periplasm]

82. ZN2t4, periplasmatic
   H+ [periplasm] + potassium [periplasm] + Zinc [cytoplasm] <=> H+ [cytoplasm] + potassium [cytoplasm] + Zinc [periplasm]

83. Zinc diffusion extracellular to periplasm
   Zinc [extracellular] <=> Zinc [periplasm]

84. zinc transport via ABC system, periplasmatic, EC 3.6.3.5
   ATP [cytoplasm] + H2O [cytoplasm] + Zinc [periplasm] => ADP [cytoplasm] + H+ [cytoplasm] + phosphate [cytoplasm] + Zinc [cytoplasm]

85. L-cysteinylglycine diffusion extracellular to periplasm
   L-cysteinylglycine [extracellular] <=> L-cysteinylglycine [periplasm]

86. L-cysteinylglycine transport via ABC system, periplasmatic
   ATP [cytoplasm] + L-cysteinylglycine [periplasm] + H2O [cytoplasm] => ADP [cytoplasm] + L-cysteinylglycine [cytoplasm] + H+ [cytoplasm] + phosphate [cytoplasm]

87. Choline diffusion extracellular to periplasm
   Choline [extracellular] <=> Choline [periplasm]

88. choline transport via proton symport, reversible, periplasmatic
   Choline [periplasm] + H+ [periplasm] <=> Choline [cytoplasm] + H+ [cytoplasm]

89. Citrate diffusion extracellular to periplasm
   Citrate [extracellular] <=> Citrate [periplasm]

90. citrate transport in via proton symport, periplasmatic
   Citrate [periplasm] + H+ [periplasm] => Citrate [cytoplasm] + H+ [cytoplasm]

91. Chloride diffusion extracellular to periplasm
   Chloride [extracellular] <=> Chloride [periplasm]

92. Major Facilitator(MFS) TCDB:2.A.1.14.6, periplasmatic
   Chloride [periplasm] <=> Chloride [cytoplasm]

93. carbon dioxide diffusion extracellular to periplasm
   CO2 [extracellular] <=> CO2 [periplasm]

94. CO2 Transporter via Diffusion, periplasmatic
   CO2 [periplasm] <=> CO2 [cytoplasm]

95. Co2+ diffusion extracellular to periplasm
   Co2+ [extracellular] <=> Co2+ [periplasm]

96. cobalt transport in/out via permease (no H+), periplasmatic
   Co2+ [cytoplasm] <=> Co2+ [periplasm]

97. cytosine diffusion extracellular to periplasm
   cytosine [extracellular] <=> cytosine [periplasm]

98. cytosine transport in via proton symport, periplasmatic
   cytosine [periplasm] + H+ [periplasm] => cytosine [cytoplasm] + H+ [cytoplasm]

99. Cu2+ diffusion extracellular to periplasm
   Cu2+ [extracellular] <=> Cu2+ [periplasm]

100. Copper transport via ABC system, periplasmatic
   ATP [cytoplasm] + Cu2+ [periplasm] + H2O [cytoplasm] => ADP [cytoplasm] + Cu2+ [cytoplasm] + H+ [cytoplasm] + phosphate [cytoplasm]

101. Copper export via ATPase, periplasmatic
   ATP [cytoplasm] + Cu2+ [cytoplasm] + H2O [cytoplasm] => ADP [cytoplasm] + Cu2+ [periplasm] + H+ [cytoplasm] + phosphate [cytoplasm]

102. laurate diffusion extracellular to periplasm
   laurate [extracellular] <=> laurate [periplasm]

103. Fatty acid (dodecanoate) transport via facilitated irreversible diffusion, periplasmatic
   laurate [periplasm] <=> laurate [cytoplasm]

104. 2-deoxy-D-ribose diffusion extracellular to periplasm
   2-deoxy-D-ribose [extracellular] <=> 2-deoxy-D-ribose [periplasm]

105. Deoxyribose transport via ABC system, periplasmatic
   ATP [cytoplasm] + 2-deoxy-D-ribose [periplasm] + H2O [cytoplasm] => ADP [cytoplasm] + 2-deoxy-D-ribose [cytoplasm] + H+ [cytoplasm] + phosphate [cytoplasm]

106. etha[c] diffusion extracellular to periplasm
   Ethanolamine [extracellular] <=> Ethanolamine [periplasm]

107. Ethanolamine transport in via proton symport, periplasmatic
   Ethanolamine [periplasm] + H+ [periplasm] => Ethanolamine [cytoplasm] + H+ [cytoplasm]

108. ethanesulfonate diffusion extracellular to periplasm
   ethanesulfonate [extracellular] <=> ethanesulfonate [periplasm]

109. ethanesulfonate transport via ABC system, periplasmatic
   ATP [cytoplasm] + ethanesulfonate [periplasm] + H2O [cytoplasm] => ADP [cytoplasm] + ethanesulfonate [cytoplasm] + H+ [cytoplasm] + phosphate [cytoplasm]

110. ethanol diffusion extracellular to periplasm
   Ethanol [extracellular] <=> Ethanol [periplasm]

111. ethanol reversible transport via proton symport, periplasmatic
   Ethanol [periplasm] + H+ [periplasm] <=> Ethanol [cytoplasm] + H+ [cytoplasm]

112. Fe2+ diffusion extracellular to periplasm
   Fe2+ [extracellular] <=> Fe2+ [periplasm]

113. iron (II) transport via ABC system, periplasmatic
   ATP [cytoplasm] + Fe2+ [periplasm] + H2O [cytoplasm] => ADP [cytoplasm] + Fe2+ [cytoplasm] + H+ [cytoplasm] + phosphate [cytoplasm]

114. Fe3+ diffusion extracellular to periplasm
   Fe3+ [extracellular] <=> Fe3+ [periplasm]

115. iron (III) transport via ABC system, periplasmatic, EC 3.6.3.30
   ATP [cytoplasm] + Fe3+ [periplasm] + H2O [cytoplasm] => ADP [cytoplasm] + Fe3+ [cytoplasm] + H+ [cytoplasm] + phosphate [cytoplasm]

116. D-Fructose diffusion extracellular to periplasm
   D-Fructose [extracellular] <=> D-Fructose [periplasm]

117. D-fructose transport via PEP:Pyr PTS, periplasmatic
   D-Fructose [periplasm] + Phosphoenolpyruvate [cytoplasm] => D-Fructose 1-phosphate [cytoplasm] + Pyruvate [cytoplasm]

118. Fumarate diffusion extracellular to periplasm
   Fumarate [extracellular] <=> Fumarate [periplasm]

119. Fumarate transport via proton symport (2 H), periplasmatic
   Fumarate [periplasm] + 2 H+ [periplasm] => Fumarate [cytoplasm] + 2 H+ [cytoplasm]

120. Fumarate transport via diffusion, periplasmatic
   Fumarate [cytoplasm] <=> Fumarate [periplasm]

121. galactitol diffusion extracellular to periplasm
   galactitol [extracellular] <=> galactitol [periplasm]

122. Galactitol transport via PEP:Pyr PTS, periplasmatic
   galactitol [periplasm] + Phosphoenolpyruvate [cytoplasm] => Galactitol 1-phosphate [cytoplasm] + Pyruvate [cytoplasm]

123. D-Glucosamine diffusion extracellular to periplasm
   D-Glucosamine [extracellular] <=> D-Glucosamine [periplasm]

124. D-glucosamine transport via PEP:Pyr PTS, periplasmatic
   D-Glucosamine [periplasm] + Phosphoenolpyruvate [cytoplasm] => D-Glucosamine 6-phosphate [cytoplasm] + Pyruvate [cytoplasm]

125. glycolaldehyde diffusion extracellular to periplasm
   glycolaldehyde [extracellular] <=> glycolaldehyde [periplasm]

126. Glycoaldehydye reversible transport, periplasmatic
   glycolaldehyde [periplasm] <=> glycolaldehyde [cytoplasm]

127. D-gluconate diffusion extracellular to periplasm
   D-gluconate [extracellular] <=> D-gluconate [periplasm]

128. D-glucose diffusion extracellular to periplasm
   D-glucose [extracellular] <=> D-glucose [periplasm]

129. D-glucose transport via ABC system, periplasmatic, EC 3.6.3.17
   ATP [cytoplasm] + D-glucose [periplasm] + H2O [cytoplasm] => ADP [cytoplasm] + D-glucose [cytoplasm] + H+ [cytoplasm] + phosphate [cytoplasm]

130. D-glucose transport via PEP:Pyr PTS, periplasmatic
   D-glucose [periplasm] + Phosphoenolpyruvate [cytoplasm] => D-Glucose 6-phosphate [cytoplasm] + Pyruvate [cytoplasm]

131. L-glutamate diffusion extracellular to periplasm
   L-glutamate [extracellular] <=> L-glutamate [periplasm]

132. L-glutamate transport via ABC system, periplasmatic, EC 3.6.3.21
   ATP [cytoplasm] + L-glutamate [periplasm] + H2O [cytoplasm] => ADP [cytoplasm] + L-glutamate [cytoplasm] + H+ [cytoplasm] + phosphate [cytoplasm]

133. L-glutamate transport via proton symport, reversible, periplasmatic
   L-glutamate [periplasm] + H+ [periplasm] <=> L-glutamate [cytoplasm] + H+ [cytoplasm]

134. Major Facilitator (Mfs) Tcdb:2.A.18.6.3, periplasmatic
   L-glutamate [periplasm] + Sodium [periplasm] => L-glutamate [cytoplasm] + Sodium [cytoplasm]

135. Glycyl-L-asparagine diffusion extracellular to periplasm
   Glycyl-L-asparagine [extracellular] <=> Glycyl-L-asparagine [periplasm]

136. Glycyl-L-asparagine transport via ABC system, periplasmatic
   ATP [cytoplasm] + Glycyl-L-asparagine [periplasm] + H2O [cytoplasm] => ADP [cytoplasm] + Glycyl-L-asparagine [cytoplasm] + H+ [cytoplasm] + phosphate [cytoplasm]

137. Glycyl-L-aspartate diffusion extracellular to periplasm
   Glycyl-L-aspartate [extracellular] <=> Glycyl-L-aspartate [periplasm]

138. Glycyl-L-aspartate transport via ABC system, periplasmatic
   ATP [cytoplasm] + Glycyl-L-aspartate [periplasm] + H2O [cytoplasm] => ADP [cytoplasm] + Glycyl-L-aspartate [cytoplasm] + H+ [cytoplasm] + phosphate [cytoplasm]

139. glycine betaine diffusion extracellular to periplasm
   glycine betaine [extracellular] <=> glycine betaine [periplasm]

140. Glycine betaine transport via ABC system, periplasmatic
   ATP [cytoplasm] + glycine betaine [periplasm] + H2O [cytoplasm] => ADP [cytoplasm] + glycine betaine [cytoplasm] + H+ [cytoplasm] + phosphate [cytoplasm]

141. Glycerol 3-phosphate diffusion extracellular to periplasm
   Glycerol 3-phosphate [extracellular] <=> Glycerol 3-phosphate [periplasm]

142. glycerol-3-phosphate transport in via proton symport irreversible, periplasmatic
   Glycerol 3-phosphate [periplasm] + H+ [periplasm] => Glycerol 3-phosphate [cytoplasm] + H+ [cytoplasm]

143. Gly-Cys diffusion extracellular to periplasm
   Gly-Cys [extracellular] <=> Gly-Cys [periplasm]

144. Gly-Cys ABC transporter, periplasmatic
   ATP [cytoplasm] + Gly-Cys [periplasm] + H2O [cytoplasm] => ADP [cytoplasm] + Gly-Cys [cytoplasm] + H+ [cytoplasm] + phosphate [cytoplasm]

145. Glycerol diffusion extracellular to periplasm
   Glycerol [extracellular] <=> Glycerol [periplasm]

146. Glycerol Transport via Channel, periplasmatic
   Glycerol [cytoplasm] <=> Glycerol [periplasm]

147. Glycyl-L-glutamine diffusion extracellular to periplasm
   Glycyl-L-glutamine [extracellular] <=> Glycyl-L-glutamine [periplasm]

148. Glycyl-L-glutamine transport via ABC system, periplasmatic
   ATP [cytoplasm] + Glycyl-L-glutamine [periplasm] + H2O [cytoplasm] => ADP [cytoplasm] + Glycyl-L-glutamine [cytoplasm] + H+ [cytoplasm] + phosphate [cytoplasm]

149. Glycyl-L-glutamate diffusion extracellular to periplasm
   Glycyl-L-glutamate [extracellular] <=> Glycyl-L-glutamate [periplasm]